One subsystem of ecMitoYeast_batch (mitoYeast-GEM), a genome-scale metabolic model of Saccharomyces cerevisiae S288C: 159 reactions and 21 genes (part 2 of 2).

85. delta3,delta2-enoyl-CoA isomerase (trans-tetradec-3-enoyl-CoA) (No1)
   trans-tetradec-3-enoyl-CoA [peroxisome] + 4.2735e-05 holo_prot_Q05871 [cytoplasm] => trans-tetradec-2-enoyl-CoA [peroxisome]
   Genes: ECI1 [YLR284C]

86. isocitrate dehydrogenase (NADP) (No1)
   isocitrate + NADP(+) + 4.7646e-06 holo_prot_P41939 => 2-oxoglutarate + CO2 + NADPH  (cytoplasm)
   Genes: IDP2 [YLR174W]

87. isocitrate dehydrogenase (NADP) (reversible) (No1)
   2-oxoglutarate + CO2 + NADPH + 3.858e-06 holo_prot_P41939 => isocitrate + NADP(+)  (cytoplasm)
   Genes: IDP2 [YLR174W]

88. fatty-acid--CoA ligase (dodecanoate), ER membrane (No1)
   CoA [endoplasmic reticulum membrane] + ATP [endoplasmic reticulum membrane] + laurate [endoplasmic reticulum membrane] + 0.0095785 holo_prot_P30624 [cytoplasm] => lauroyl-CoA [endoplasmic reticulum membrane] + AMP [endoplasmic reticulum membrane] + diphosphate [endoplasmic reticulum membrane]
   Genes: FAA1 [YOR317W]

89. fatty-acid--CoA ligase (dodecanoate), ER membrane (reversible) (No1)
   lauroyl-CoA [endoplasmic reticulum membrane] + AMP [endoplasmic reticulum membrane] + diphosphate [endoplasmic reticulum membrane] + 0.00079271 holo_prot_P30624 [cytoplasm] => CoA [endoplasmic reticulum membrane] + ATP [endoplasmic reticulum membrane] + laurate [endoplasmic reticulum membrane]
   Genes: FAA1 [YOR317W]

90. fatty-acid--CoA ligase (tetradecanoate), ER membrane (arm)
   CoA + ATP + myristate => pmet_r_2195  (endoplasmic reticulum membrane)
   Genes: FAA4 [YMR246W] or FAA1 [YOR317W]

91. fatty-acid--CoA ligase (tetradecanoate), ER membrane (No1)
   0.0095785 holo_prot_P47912 [cytoplasm] + pmet_r_2195 [endoplasmic reticulum membrane] => myristoyl-CoA [endoplasmic reticulum membrane] + AMP [endoplasmic reticulum membrane] + diphosphate [endoplasmic reticulum membrane]
   Genes: FAA4 [YMR246W]

92. fatty-acid--CoA ligase (tetradecanoate), ER membrane (reversible) (arm)
   myristoyl-CoA + AMP + diphosphate => pmet_r_2195_REV  (endoplasmic reticulum membrane)
   Genes: FAA4 [YMR246W] or FAA1 [YOR317W]

93. fatty-acid--CoA ligase (tetradecanoate), ER membrane (reversible) (No1)
   0.00079271 holo_prot_P47912 [cytoplasm] + pmet_r_2195_REV [endoplasmic reticulum membrane] => CoA [endoplasmic reticulum membrane] + ATP [endoplasmic reticulum membrane] + myristate [endoplasmic reticulum membrane]
   Genes: FAA4 [YMR246W]

94. fatty-acid--CoA ligase (tetradecanoate), ER membrane (reversible) (No2)
   0.00079271 holo_prot_P30624 [cytoplasm] + pmet_r_2195_REV [endoplasmic reticulum membrane] => CoA [endoplasmic reticulum membrane] + ATP [endoplasmic reticulum membrane] + myristate [endoplasmic reticulum membrane]
   Genes: FAA1 [YOR317W]

95. fatty-acid--CoA ligase (tetradecanoate), ER membrane (No2)
   0.0095785 holo_prot_P30624 [cytoplasm] + pmet_r_2195 [endoplasmic reticulum membrane] => myristoyl-CoA [endoplasmic reticulum membrane] + AMP [endoplasmic reticulum membrane] + diphosphate [endoplasmic reticulum membrane]
   Genes: FAA1 [YOR317W]

96. fatty-acid--CoA ligase (hexadecanoate), ER membrane (arm)
   CoA + ATP + palmitate => pmet_r_2196  (endoplasmic reticulum membrane)
   Genes: FAA4 [YMR246W] or FAA1 [YOR317W]

97. fatty-acid--CoA ligase (hexadecanoate), ER membrane (No1)
   0.0095785 holo_prot_P47912 [cytoplasm] + pmet_r_2196 [endoplasmic reticulum membrane] => palmitoyl-CoA [endoplasmic reticulum membrane] + AMP [endoplasmic reticulum membrane] + diphosphate [endoplasmic reticulum membrane]
   Genes: FAA4 [YMR246W]

98. fatty-acid--CoA ligase (hexadecanoate), ER membrane (reversible) (arm)
   palmitoyl-CoA + AMP + diphosphate => pmet_r_2196_REV  (endoplasmic reticulum membrane)
   Genes: FAA4 [YMR246W] or FAA1 [YOR317W]

99. fatty-acid--CoA ligase (hexadecanoate), ER membrane (reversible) (No1)
   0.00079271 holo_prot_P47912 [cytoplasm] + pmet_r_2196_REV [endoplasmic reticulum membrane] => CoA [endoplasmic reticulum membrane] + ATP [endoplasmic reticulum membrane] + palmitate [endoplasmic reticulum membrane]
   Genes: FAA4 [YMR246W]

100. fatty-acid--CoA ligase (hexadecanoate), ER membrane (reversible) (No2)
   0.00079271 holo_prot_P30624 [cytoplasm] + pmet_r_2196_REV [endoplasmic reticulum membrane] => CoA [endoplasmic reticulum membrane] + ATP [endoplasmic reticulum membrane] + palmitate [endoplasmic reticulum membrane]
   Genes: FAA1 [YOR317W]

101. fatty-acid--CoA ligase (hexadecanoate), ER membrane (No2)
   0.0095785 holo_prot_P30624 [cytoplasm] + pmet_r_2196 [endoplasmic reticulum membrane] => palmitoyl-CoA [endoplasmic reticulum membrane] + AMP [endoplasmic reticulum membrane] + diphosphate [endoplasmic reticulum membrane]
   Genes: FAA1 [YOR317W]

102. fatty-acid--CoA ligase (hexadecenoate), ER membrane (arm)
   CoA + ATP + palmitoleate => pmet_r_2197  (endoplasmic reticulum membrane)
   Genes: FAA4 [YMR246W] or FAA1 [YOR317W]

103. fatty-acid--CoA ligase (hexadecenoate), ER membrane (No1)
   0.0095785 holo_prot_P47912 [cytoplasm] + pmet_r_2197 [endoplasmic reticulum membrane] => palmitoleoyl-CoA(4-) [endoplasmic reticulum membrane] + AMP [endoplasmic reticulum membrane] + diphosphate [endoplasmic reticulum membrane]
   Genes: FAA4 [YMR246W]

104. fatty-acid--CoA ligase (hexadecenoate), ER membrane (reversible) (arm)
   palmitoleoyl-CoA(4-) + AMP + diphosphate => pmet_r_2197_REV  (endoplasmic reticulum membrane)
   Genes: FAA4 [YMR246W] or FAA1 [YOR317W]

105. fatty-acid--CoA ligase (hexadecenoate), ER membrane (reversible) (No1)
   0.00079271 holo_prot_P47912 [cytoplasm] + pmet_r_2197_REV [endoplasmic reticulum membrane] => CoA [endoplasmic reticulum membrane] + ATP [endoplasmic reticulum membrane] + palmitoleate [endoplasmic reticulum membrane]
   Genes: FAA4 [YMR246W]

106. fatty-acid--CoA ligase (hexadecenoate), ER membrane (reversible) (No2)
   0.00079271 holo_prot_P30624 [cytoplasm] + pmet_r_2197_REV [endoplasmic reticulum membrane] => CoA [endoplasmic reticulum membrane] + ATP [endoplasmic reticulum membrane] + palmitoleate [endoplasmic reticulum membrane]
   Genes: FAA1 [YOR317W]

107. fatty-acid--CoA ligase (hexadecenoate), ER membrane (No2)
   0.0095785 holo_prot_P30624 [cytoplasm] + pmet_r_2197 [endoplasmic reticulum membrane] => palmitoleoyl-CoA(4-) [endoplasmic reticulum membrane] + AMP [endoplasmic reticulum membrane] + diphosphate [endoplasmic reticulum membrane]
   Genes: FAA1 [YOR317W]

108. fatty-acid--CoA ligase (octadecanoate), ER membrane (arm)
   CoA + ATP + stearate => pmet_r_2198  (endoplasmic reticulum membrane)
   Genes: FAA4 [YMR246W] or FAA1 [YOR317W]

109. fatty-acid--CoA ligase (octadecanoate), ER membrane (No1)
   0.0095785 holo_prot_P47912 [cytoplasm] + pmet_r_2198 [endoplasmic reticulum membrane] => stearoyl-CoA [endoplasmic reticulum membrane] + AMP [endoplasmic reticulum membrane] + diphosphate [endoplasmic reticulum membrane]
   Genes: FAA4 [YMR246W]

110. fatty-acid--CoA ligase (octadecanoate), ER membrane (reversible) (arm)
   stearoyl-CoA + AMP + diphosphate => pmet_r_2198_REV  (endoplasmic reticulum membrane)
   Genes: FAA4 [YMR246W] or FAA1 [YOR317W]

111. fatty-acid--CoA ligase (octadecanoate), ER membrane (reversible) (No1)
   0.00079271 holo_prot_P47912 [cytoplasm] + pmet_r_2198_REV [endoplasmic reticulum membrane] => CoA [endoplasmic reticulum membrane] + ATP [endoplasmic reticulum membrane] + stearate [endoplasmic reticulum membrane]
   Genes: FAA4 [YMR246W]

112. fatty-acid--CoA ligase (octadecanoate), ER membrane (reversible) (No2)
   0.00079271 holo_prot_P30624 [cytoplasm] + pmet_r_2198_REV [endoplasmic reticulum membrane] => CoA [endoplasmic reticulum membrane] + ATP [endoplasmic reticulum membrane] + stearate [endoplasmic reticulum membrane]
   Genes: FAA1 [YOR317W]

113. fatty-acid--CoA ligase (octadecanoate), ER membrane (No2)
   0.0095785 holo_prot_P30624 [cytoplasm] + pmet_r_2198 [endoplasmic reticulum membrane] => stearoyl-CoA [endoplasmic reticulum membrane] + AMP [endoplasmic reticulum membrane] + diphosphate [endoplasmic reticulum membrane]
   Genes: FAA1 [YOR317W]

114. fatty-acid--CoA ligase (octadecenoate), ER membrane (arm)
   CoA + ATP + oleate => pmet_r_2199  (endoplasmic reticulum membrane)
   Genes: FAA4 [YMR246W] or FAA1 [YOR317W]

115. fatty-acid--CoA ligase (octadecenoate), ER membrane (No1)
   0.0095785 holo_prot_P47912 [cytoplasm] + pmet_r_2199 [endoplasmic reticulum membrane] => oleoyl-CoA [endoplasmic reticulum membrane] + AMP [endoplasmic reticulum membrane] + diphosphate [endoplasmic reticulum membrane]
   Genes: FAA4 [YMR246W]

116. fatty-acid--CoA ligase (octadecenoate), ER membrane (reversible) (arm)
   oleoyl-CoA + AMP + diphosphate => pmet_r_2199_REV  (endoplasmic reticulum membrane)
   Genes: FAA4 [YMR246W] or FAA1 [YOR317W]

117. fatty-acid--CoA ligase (octadecenoate), ER membrane (reversible) (No1)
   0.00079271 holo_prot_P47912 [cytoplasm] + pmet_r_2199_REV [endoplasmic reticulum membrane] => CoA [endoplasmic reticulum membrane] + ATP [endoplasmic reticulum membrane] + oleate [endoplasmic reticulum membrane]
   Genes: FAA4 [YMR246W]

118. fatty-acid--CoA ligase (octadecenoate), ER membrane (reversible) (No2)
   0.00079271 holo_prot_P30624 [cytoplasm] + pmet_r_2199_REV [endoplasmic reticulum membrane] => CoA [endoplasmic reticulum membrane] + ATP [endoplasmic reticulum membrane] + oleate [endoplasmic reticulum membrane]
   Genes: FAA1 [YOR317W]

119. fatty-acid--CoA ligase (octadecenoate), ER membrane (No2)
   0.0095785 holo_prot_P30624 [cytoplasm] + pmet_r_2199 [endoplasmic reticulum membrane] => oleoyl-CoA [endoplasmic reticulum membrane] + AMP [endoplasmic reticulum membrane] + diphosphate [endoplasmic reticulum membrane]
   Genes: FAA1 [YOR317W]

120. fatty-acid--CoA ligase (dodecanoate), lipid particle (No1)
   CoA [lipid particle] + ATP [lipid particle] + laurate [lipid particle] + 0.0095785 holo_prot_P30624 [cytoplasm] => diphosphate [lipid particle] + AMP [lipid particle] + lauroyl-CoA [lipid particle]
   Genes: FAA1 [YOR317W]

121. fatty-acid--CoA ligase (dodecanoate), lipid particle (reversible) (No1)
   diphosphate [lipid particle] + AMP [lipid particle] + lauroyl-CoA [lipid particle] + 0.00079271 holo_prot_P30624 [cytoplasm] => CoA [lipid particle] + ATP [lipid particle] + laurate [lipid particle]
   Genes: FAA1 [YOR317W]

122. fatty-acid--CoA ligase (tetradecanoate), lipid particle (arm)
   CoA + ATP + myristate => pmet_r_2201  (lipid particle)
   Genes: FAA4 [YMR246W] or FAA1 [YOR317W]

123. fatty-acid--CoA ligase (tetradecanoate), lipid particle (No1)
   0.0095785 holo_prot_P47912 [cytoplasm] + pmet_r_2201 [lipid particle] => diphosphate [lipid particle] + AMP [lipid particle] + myristoyl-CoA [lipid particle]
   Genes: FAA4 [YMR246W]

124. fatty-acid--CoA ligase (tetradecanoate), lipid particle (reversible) (arm)
   diphosphate + AMP + myristoyl-CoA => pmet_r_2201_REV  (lipid particle)
   Genes: FAA4 [YMR246W] or FAA1 [YOR317W]

125. fatty-acid--CoA ligase (tetradecanoate), lipid particle (reversible) (No1)
   0.00079271 holo_prot_P47912 [cytoplasm] + pmet_r_2201_REV [lipid particle] => CoA [lipid particle] + ATP [lipid particle] + myristate [lipid particle]
   Genes: FAA4 [YMR246W]

126. fatty-acid--CoA ligase (tetradecanoate), lipid particle (reversible) (No2)
   0.00079271 holo_prot_P30624 [cytoplasm] + pmet_r_2201_REV [lipid particle] => CoA [lipid particle] + ATP [lipid particle] + myristate [lipid particle]
   Genes: FAA1 [YOR317W]

127. fatty-acid--CoA ligase (tetradecanoate), lipid particle (No2)
   0.0095785 holo_prot_P30624 [cytoplasm] + pmet_r_2201 [lipid particle] => diphosphate [lipid particle] + AMP [lipid particle] + myristoyl-CoA [lipid particle]
   Genes: FAA1 [YOR317W]

128. fatty-acid--CoA ligase (hexadecanoate), lipid particle (arm)
   CoA + ATP + palmitate => pmet_r_2202  (lipid particle)
   Genes: FAA4 [YMR246W] or FAA1 [YOR317W]

129. fatty-acid--CoA ligase (hexadecanoate), lipid particle (No1)
   0.0095785 holo_prot_P47912 [cytoplasm] + pmet_r_2202 [lipid particle] => diphosphate [lipid particle] + AMP [lipid particle] + palmitoyl-CoA [lipid particle]
   Genes: FAA4 [YMR246W]

130. fatty-acid--CoA ligase (hexadecanoate), lipid particle (reversible) (arm)
   diphosphate + AMP + palmitoyl-CoA => pmet_r_2202_REV  (lipid particle)
   Genes: FAA4 [YMR246W] or FAA1 [YOR317W]

131. fatty-acid--CoA ligase (hexadecanoate), lipid particle (reversible) (No1)
   0.00079271 holo_prot_P47912 [cytoplasm] + pmet_r_2202_REV [lipid particle] => CoA [lipid particle] + ATP [lipid particle] + palmitate [lipid particle]
   Genes: FAA4 [YMR246W]

132. fatty-acid--CoA ligase (hexadecanoate), lipid particle (reversible) (No2)
   0.00079271 holo_prot_P30624 [cytoplasm] + pmet_r_2202_REV [lipid particle] => CoA [lipid particle] + ATP [lipid particle] + palmitate [lipid particle]
   Genes: FAA1 [YOR317W]

133. fatty-acid--CoA ligase (hexadecanoate), lipid particle (No2)
   0.0095785 holo_prot_P30624 [cytoplasm] + pmet_r_2202 [lipid particle] => diphosphate [lipid particle] + AMP [lipid particle] + palmitoyl-CoA [lipid particle]
   Genes: FAA1 [YOR317W]

134. fatty-acid--CoA ligase (hexadecenoate), lipid particle (arm)
   CoA + ATP + palmitoleate => pmet_r_2203  (lipid particle)
   Genes: FAA4 [YMR246W] or FAA1 [YOR317W]

135. fatty-acid--CoA ligase (hexadecenoate), lipid particle (No1)
   0.0095785 holo_prot_P47912 [cytoplasm] + pmet_r_2203 [lipid particle] => diphosphate [lipid particle] + AMP [lipid particle] + palmitoleoyl-CoA(4-) [lipid particle]
   Genes: FAA4 [YMR246W]

136. fatty-acid--CoA ligase (hexadecenoate), lipid particle (reversible) (arm)
   diphosphate + AMP + palmitoleoyl-CoA(4-) => pmet_r_2203_REV  (lipid particle)
   Genes: FAA4 [YMR246W] or FAA1 [YOR317W]

137. fatty-acid--CoA ligase (hexadecenoate), lipid particle (reversible) (No1)
   0.00079271 holo_prot_P47912 [cytoplasm] + pmet_r_2203_REV [lipid particle] => CoA [lipid particle] + ATP [lipid particle] + palmitoleate [lipid particle]
   Genes: FAA4 [YMR246W]

138. fatty-acid--CoA ligase (hexadecenoate), lipid particle (reversible) (No2)
   0.00079271 holo_prot_P30624 [cytoplasm] + pmet_r_2203_REV [lipid particle] => CoA [lipid particle] + ATP [lipid particle] + palmitoleate [lipid particle]
   Genes: FAA1 [YOR317W]

139. fatty-acid--CoA ligase (hexadecenoate), lipid particle (No2)
   0.0095785 holo_prot_P30624 [cytoplasm] + pmet_r_2203 [lipid particle] => diphosphate [lipid particle] + AMP [lipid particle] + palmitoleoyl-CoA(4-) [lipid particle]
   Genes: FAA1 [YOR317W]

140. fatty-acid--CoA ligase (octadecanoate), lipid particle (arm)
   CoA + ATP + stearate => pmet_r_2204  (lipid particle)
   Genes: FAA4 [YMR246W] or FAA1 [YOR317W]

141. fatty-acid--CoA ligase (octadecanoate), lipid particle (No1)
   0.0095785 holo_prot_P47912 [cytoplasm] + pmet_r_2204 [lipid particle] => diphosphate [lipid particle] + AMP [lipid particle] + stearoyl-CoA [lipid particle]
   Genes: FAA4 [YMR246W]

142. fatty-acid--CoA ligase (octadecanoate), lipid particle (reversible) (arm)
   diphosphate + AMP + stearoyl-CoA => pmet_r_2204_REV  (lipid particle)
   Genes: FAA4 [YMR246W] or FAA1 [YOR317W]

143. fatty-acid--CoA ligase (octadecanoate), lipid particle (reversible) (No1)
   0.00079271 holo_prot_P47912 [cytoplasm] + pmet_r_2204_REV [lipid particle] => CoA [lipid particle] + ATP [lipid particle] + stearate [lipid particle]
   Genes: FAA4 [YMR246W]

144. fatty-acid--CoA ligase (octadecanoate), lipid particle (reversible) (No2)
   0.00079271 holo_prot_P30624 [cytoplasm] + pmet_r_2204_REV [lipid particle] => CoA [lipid particle] + ATP [lipid particle] + stearate [lipid particle]
   Genes: FAA1 [YOR317W]

145. fatty-acid--CoA ligase (octadecanoate), lipid particle (No2)
   0.0095785 holo_prot_P30624 [cytoplasm] + pmet_r_2204 [lipid particle] => diphosphate [lipid particle] + AMP [lipid particle] + stearoyl-CoA [lipid particle]
   Genes: FAA1 [YOR317W]

146. fatty-acid--CoA ligase (octadecenoate), lipid particle (arm)
   CoA + ATP + oleate => pmet_r_2205  (lipid particle)
   Genes: FAA4 [YMR246W] or FAA1 [YOR317W]

147. fatty-acid--CoA ligase (octadecenoate), lipid particle (No1)
   0.0095785 holo_prot_P47912 [cytoplasm] + pmet_r_2205 [lipid particle] => diphosphate [lipid particle] + AMP [lipid particle] + oleoyl-CoA [lipid particle]
   Genes: FAA4 [YMR246W]

148. fatty-acid--CoA ligase (octadecenoate), lipid particle (reversible) (arm)
   diphosphate + AMP + oleoyl-CoA => pmet_r_2205_REV  (lipid particle)
   Genes: FAA4 [YMR246W] or FAA1 [YOR317W]

149. fatty-acid--CoA ligase (octadecenoate), lipid particle (reversible) (No1)
   0.00079271 holo_prot_P47912 [cytoplasm] + pmet_r_2205_REV [lipid particle] => CoA [lipid particle] + ATP [lipid particle] + oleate [lipid particle]
   Genes: FAA4 [YMR246W]

150. fatty-acid--CoA ligase (octadecenoate), lipid particle (reversible) (No2)
   0.00079271 holo_prot_P30624 [cytoplasm] + pmet_r_2205_REV [lipid particle] => CoA [lipid particle] + ATP [lipid particle] + oleate [lipid particle]
   Genes: FAA1 [YOR317W]

151. fatty-acid--CoA ligase (octadecenoate), lipid particle (No2)
   0.0095785 holo_prot_P30624 [cytoplasm] + pmet_r_2205 [lipid particle] => diphosphate [lipid particle] + AMP [lipid particle] + oleoyl-CoA [lipid particle]
   Genes: FAA1 [YOR317W]

152. fatty-acid--CoA ligase (arachidate), cell envelope (No1)
   ATP [cell envelope] + CoA [cell envelope] + arachidate [cell envelope] + 0.0095785 holo_prot_P39002 [cytoplasm] => AMP [cell envelope] + diphosphate [cell envelope] + icosanoyl-CoA [cell envelope]
   Genes: FAA3 [YIL009W]

153. fatty-acid--CoA ligase (arachidate), cell envelope (reversible) (No1)
   AMP [cell envelope] + diphosphate [cell envelope] + icosanoyl-CoA [cell envelope] + 0.00079271 holo_prot_P39002 [cytoplasm] => ATP [cell envelope] + CoA [cell envelope] + arachidate [cell envelope]
   Genes: FAA3 [YIL009W]

154. fatty-acid--CoA ligase (behenate), cell envelope (No1)
   ATP [cell envelope] + CoA [cell envelope] + behenate [cell envelope] + 0.0095785 holo_prot_P39002 [cytoplasm] => AMP [cell envelope] + diphosphate [cell envelope] + docosanoyl-CoA [cell envelope]
   Genes: FAA3 [YIL009W]

155. fatty-acid--CoA ligase (behenate), cell envelope (reversible) (No1)
   AMP [cell envelope] + diphosphate [cell envelope] + docosanoyl-CoA [cell envelope] + 0.00079271 holo_prot_P39002 [cytoplasm] => ATP [cell envelope] + CoA [cell envelope] + behenate [cell envelope]
   Genes: FAA3 [YIL009W]

156. fatty-acid--CoA ligase (lignoceric acid), cell envelope (No1)
   ATP [cell envelope] + CoA [cell envelope] + lignoceric acid [cell envelope] + 0.0095785 holo_prot_P39002 [cytoplasm] => AMP [cell envelope] + diphosphate [cell envelope] + tetracosanoyl-CoA [cell envelope]
   Genes: FAA3 [YIL009W]

157. fatty-acid--CoA ligase (lignoceric acid), cell envelope (reversible) (No1)
   AMP [cell envelope] + diphosphate [cell envelope] + tetracosanoyl-CoA [cell envelope] + 0.00079271 holo_prot_P39002 [cytoplasm] => ATP [cell envelope] + CoA [cell envelope] + lignoceric acid [cell envelope]
   Genes: FAA3 [YIL009W]

158. fatty-acid--CoA ligase (cerotic acid), cell envelope (No1)
   ATP [cell envelope] + CoA [cell envelope] + cerotic acid [cell envelope] + 0.0095785 holo_prot_P39002 [cytoplasm] => AMP [cell envelope] + diphosphate [cell envelope] + hexacosanoyl-CoA [cell envelope]
   Genes: FAA3 [YIL009W]

159. fatty-acid--CoA ligase (cerotic acid), cell envelope (reversible) (No1)
   AMP [cell envelope] + diphosphate [cell envelope] + hexacosanoyl-CoA [cell envelope] + 0.00079271 holo_prot_P39002 [cytoplasm] => ATP [cell envelope] + CoA [cell envelope] + cerotic acid [cell envelope]
   Genes: FAA3 [YIL009W]

Subsystem: Peroxisome